L-isoleucine biosynthesis in Liquorilactobacillus mali KCTC 3596 = DSM 20444

Class: Amino-acid biosynthesis. Proteins placed by automatic annotation (unreviewed entries).

Sub-pathway: 2-oxobutanoate from L-threonine
Step 1 of 1: threonine ammonia-lyase (EC 4.3.1.19). Genes: ilvA (FD00_GL000290, A0A0R2EBZ3)
  L-threonine = 2-oxobutanoate + NH4(+) [RHEA:22108]

Sub-pathway: L-isoleucine from 2-oxobutanoate
Step 1 of 4: acetolactate synthase (EC 2.2.1.6). Genes: FD00_GL000288 (J1F3C0)
  2 pyruvate + H(+) = (2S)-2-acetolactate + CO2 [RHEA:25249]
Step 2 of 4: ketol-acid reductoisomerase (NADP(+)) (EC 1.1.1.86); ketol-acid reductoisomerase [NAD(P)(+)] (EC 1.1.1.383). Genes: ilvC (FD00_GL000289, J0KZ94)
  (2R)-2,3-dihydroxy-3-methylbutanoate + NADP(+) = (2S)-2-acetolactate + NADPH + H(+) [RHEA:22068]
  (2R,3R)-2,3-dihydroxy-3-methylpentanoate + NADP(+) = (S)-2-ethyl-2-hydroxy-3-oxobutanoate + NADPH + H(+) [RHEA:13493]
Step 3 of 4: dihydroxy-acid dehydratase (EC 4.2.1.9). Genes: ilvD (FD00_GL000293, J1F3B4)
  (2R)-2,3-dihydroxy-3-methylbutanoate = 3-methyl-2-oxobutanoate + H2O [RHEA:24809]
  (2R,3R)-2,3-dihydroxy-3-methylpentanoate = (S)-3-methyl-2-oxopentanoate + H2O [RHEA:27694]
Step 4 of 4: branched-chain-amino-acid transaminase (EC 2.6.1.42). Genes: FD00_GL001352 (J1F109)
  L-isoleucine + 2-oxoglutarate = (S)-3-methyl-2-oxopentanoate + L-glutamate [RHEA:24801]
  L-valine + 2-oxoglutarate = 3-methyl-2-oxobutanoate + L-glutamate [RHEA:24813]
  L-leucine + 2-oxoglutarate = 4-methyl-2-oxopentanoate + L-glutamate [RHEA:18321]
